A KEGG organism pathway
Organism: Aedes aegypti (yellow fever mosquito) (Eukaryotes > Animals > Insects > Diptera)
Derived from the reference map by orthology, which does not show that the pathway is active here.

Reaction sequence 1
Step 1: Uracil <=> 5,6-Dihydrouracil. 5,6-Dihydrouracil + NADP+ <=> Uracil + NADPH + H+ (R00978, EC 1.3.1.2). Catalysed by dihydropyrimidine dehydrogenase (NADP+): su(r) (5573038).
Step 2: 5,6-Dihydrouracil <=> 3-Ureidopropionate. 5,6-Dihydrouracil + H2O <=> 3-Ureidopropionate (R02269, EC 3.5.2.2). Catalysed by dihydropyrimidinase: CRMP (5569430).
Step 3: 3-Ureidopropionate => beta-Alanine. 3-Ureidopropionate + H2O <=> beta-Alanine + CO2 + Ammonia (R00905, EC 3.5.1.6). Catalysed by beta-ureidopropionase: 5573103.
Step 4: New starting compound: Thymine <=> (R)-5,6-Dihydrothymine. (R)-5,6-Dihydrothymine + NADP+ <=> Thymine + NADPH + H+ (R01415, EC 1.3.1.2). Catalysed by dihydropyrimidine dehydrogenase (NADP+): su(r).
Step 5: (R)-5,6-Dihydrothymine <=> (R)-3-Ureidoisobutyrate. (R)-5,6-Dihydrothymine + H2O <=> (R)-3-Ureidoisobutyrate (R03055, EC 3.5.2.2). Catalysed by dihydropyrimidinase: CRMP.
Step 6: (R)-3-Ureidoisobutyrate => (R)-3-Amino-2-methylpropanoate. (R)-3-Ureidoisobutyrate + H2O <=> (R)-3-Amino-2-methylpropanoate + CO2 + Ammonia (R04666, EC 3.5.1.6). Catalysed by beta-ureidopropionase: 5573103.

Reaction sequence 2
Step 1: UDP => dUDP. dUDP + Thioredoxin disulfide + H2O <=> Thioredoxin + UDP (R02018, EC 1.17.4.1). Catalysed by ribonucleoside-diphosphate reductase subunit M1: 110680439, 5573651; ribonucleoside-diphosphate reductase subunit M2: 23687795, 5573705.
Step 2: dUDP <=> dUTP. ATP + dUDP <=> ADP + dUTP (R02331, EC 2.7.4.6). Catalysed by nucleoside-diphosphate kinase: 110676297, nmdyn-D6 (5564110), nmdyn-D7 (5574391), 5576170.
Step 3: dUTP => dUMP. dUTP + H2O <=> dUMP + Diphosphate (R02100, EC 3.6.1.23). Catalysed by dUTP diphosphatase: dUTPase (5576571).
Step 4: dUMP => dTMP. dUMP + 5,10-Methylenetetrahydrofolate <=> Dihydrofolate + dTMP (R02101, EC 2.1.1.45). Catalysed by thymidylate synthase: 5577671.
Step 5: dTMP => dTDP. ATP + dTMP <=> ADP + dTDP (R02094, EC 2.7.4.9). Catalysed by dTMP kinase: 5569622.
Step 6: dTDP <=> dTTP. ATP + dTDP <=> ADP + dTTP (R02093, EC 2.7.4.6). Catalysed by nucleoside-diphosphate kinase: 110676297, nmdyn-D6, nmdyn-D7, 5576170.

Reaction sequence 3
Step 1: UMP <=> UDP. ATP + UMP <=> ADP + UDP (R00158, EC 2.7.4.14). Catalysed by UMP-CMP kinase: Dak1 (5570159).
Step 2: UDP <=> UTP. ATP + UDP <=> ADP + UTP (R00156, EC 2.7.4.6). Catalysed by nucleoside-diphosphate kinase: 110676297, nmdyn-D6, nmdyn-D7, 5576170.
Step 3: UTP => CTP. ATP + UTP + Ammonia <=> ADP + Orthophosphate + CTP (R00571, EC 6.3.4.2). Catalysed by CTP synthase: Ctps (5566525). Alternatively: ATP + UTP + L-Glutamine + H2O <=> ADP + Orthophosphate + CTP + L-Glutamate (R00573, EC 6.3.4.2). Catalysed by CTP synthase: Ctps.
Step 4: CTP <=> CDP. ATP + CDP <=> ADP + CTP (R00570, EC 2.7.4.6). Catalysed by nucleoside-diphosphate kinase: 110676297, nmdyn-D6, nmdyn-D7, 5576170.

Reaction sequence 4
Step 1: ADP => dADP. dADP + Thioredoxin disulfide + H2O <=> Thioredoxin + ADP (R02017, EC 1.17.4.1). Catalysed by ribonucleoside-diphosphate reductase subunit M1: 110680439, 5573651; ribonucleoside-diphosphate reductase subunit M2: 23687795, 5573705.
Step 2: dADP => dATP. ATP + dADP <=> ADP + dATP (R01137, EC 2.7.4.6). Catalysed by nucleoside-diphosphate kinase: 110676297, nmdyn-D6, nmdyn-D7, 5576170.
Step 3: New starting compound: GDP => dGDP. dGDP + Thioredoxin disulfide + H2O <=> GDP + Thioredoxin (R02019, EC 1.17.4.1). Catalysed by ribonucleoside-diphosphate reductase subunit M1: 110680439, 5573651; ribonucleoside-diphosphate reductase subunit M2: 23687795, 5573705.
Step 4: dGDP => dGTP. ATP + dGDP <=> ADP + dGTP (R01857, EC 2.7.4.6). Catalysed by nucleoside-diphosphate kinase: 110676297, nmdyn-D6, nmdyn-D7, 5576170.
Step 5: New starting compound: CDP => dCDP. dCDP + Thioredoxin disulfide + H2O <=> Thioredoxin + CDP (R02024, EC 1.17.4.1). Catalysed by ribonucleoside-diphosphate reductase subunit M1: 110680439, 5573651; ribonucleoside-diphosphate reductase subunit M2: 23687795, 5573705.
Step 6: dCDP <=> dCTP. ATP + dCDP <=> ADP + dCTP (R02326, EC 2.7.4.6). Catalysed by nucleoside-diphosphate kinase: 110676297, nmdyn-D6, nmdyn-D7, 5576170.
Step 7: New starting compound: UDP => dUDP. Reaction R02018 (110680439, 5573651, 23687795, 5573705), as in step 1 of reaction sequence 2.
Step 8: dUDP <=> dUTP. Reaction R02331 (110676297, nmdyn-D6, nmdyn-D7, 5576170), as in step 2 of reaction sequence 2.

Reaction sequence 5
Step 1: L-Glutamine => Carbamoyl phosphate. 2 ATP + L-Glutamine + HCO3- + H2O <=> 2 ADP + Orthophosphate + L-Glutamate + Carbamoyl phosphate (R00575, EC 6.3.5.5). Catalysed by carbamoyl-phosphate synthase / aspartate carbamoyltransferase / dihydroorotase: rudimentary (5572005).
Step 2: Carbamoyl phosphate => N-Carbamoyl-L-aspartate. Carbamoyl phosphate + L-Aspartate <=> Orthophosphate + N-Carbamoyl-L-aspartate (R01397, EC 2.1.3.2). Catalysed by carbamoyl-phosphate synthase / aspartate carbamoyltransferase / dihydroorotase: rudimentary.
Step 3: N-Carbamoyl-L-aspartate <=> (S)-Dihydroorotate. (S)-Dihydroorotate + H2O <=> N-Carbamoyl-L-aspartate (R01993, EC 3.5.2.3). Catalysed by carbamoyl-phosphate synthase / aspartate carbamoyltransferase / dihydroorotase: rudimentary.
Step 4: (S)-Dihydroorotate <=> Orotate. (S)-Dihydroorotate + Quinone <=> Orotate + Hydroquinone (R01868, EC 1.3.5.2). Catalysed by dihydroorotate dehydrogenase: Dhod (5567371).
Step 5: Orotate + 5-Phospho-alpha-D-ribose 1-diphosphate <=> Orotidine 5'-phosphate. Orotidine 5'-phosphate + Diphosphate <=> Orotate + 5-Phospho-alpha-D-ribose 1-diphosphate (R01870, EC 2.4.2.10). Catalysed by uridine monophosphate synthetase: r-l (5574665).
Step 6: Orotidine 5'-phosphate => UMP. Orotidine 5'-phosphate <=> UMP + CO2 (R00965, EC 4.1.1.23). Catalysed by uridine monophosphate synthetase: r-l.

Further reactions
  UMP => Uridine. UMP + H2O <=> Uridine + Orthophosphate (R00963, EC 3.1.3.5). Catalysed by 5'-nucleotidase: Nt5b (5567111), 5575910; 5'-nucleotidase: 5574223.
  Uridine => UMP. ATP + Uridine <=> ADP + UMP (R00964, EC 2.7.1.48). Catalysed by uridine kinase: Uck (5571454), l(2)k01209 (5574636).
  Uracil <=> Pseudouridine 5'-phosphate. Uracil + D-Ribose 5-phosphate <=> Pseudouridine 5'-phosphate + H2O (R01055, EC 4.2.1.70). Catalysed by pseudouridylate synthase: 5566172.
  Uridine => UMP. UTP + Uridine <=> UDP + UMP (R00967). Catalysed by uridine kinase: Uck, l(2)k01209.
  Uridine => UMP. GTP + Uridine <=> GDP + UMP (R00968, EC 2.7.1.48). Catalysed by uridine kinase: Uck, l(2)k01209.
  Uridine => UMP. ITP + Uridine <=> IDP + UMP (R00970). Catalysed by uridine kinase: Uck, l(2)k01209.
  Uridine <=> Uracil. Uridine + Orthophosphate <=> Uracil + alpha-D-Ribose 1-phosphate (R01876, EC 2.4.2.3). Catalysed by uridine phosphorylase: 5567097.
  Uridine => UMP. dGTP + Uridine <=> dGDP + UMP (R01880). Catalysed by uridine kinase: Uck, l(2)k01209.
  Uridine => UMP. dTTP + Uridine <=> dTDP + UMP (R02097). Catalysed by uridine kinase: Uck, l(2)k01209.
  Uridine => UMP. dCTP + Uridine <=> dCDP + UMP (R02327). Catalysed by uridine kinase: Uck, l(2)k01209.
  Uridine => UMP. dUTP + Uridine <=> dUDP + UMP (R02332). Catalysed by uridine kinase: Uck, l(2)k01209.
  UDP => UMP. UDP + H2O <=> UMP + Orthophosphate (R00155, EC 3.6.1.6). Catalysed by ectonucleoside triphosphate diphosphohydrolase 5/6: NTPase (5566799); soluble calcium-activated nucleotidase 1: 110677770, 5568212.
  dUMP => dUDP. ATP + dUMP <=> ADP + dUDP (R02098, EC 2.7.4.9). Catalysed by dTMP kinase: 5569622.
  dUMP => Deoxyuridine. dUMP + H2O <=> Deoxyuridine + Orthophosphate (R02102, EC 3.1.3.5, 3.1.3.89). Catalysed by 5'-nucleotidase: Nt5b, 5575910; 5'-deoxynucleotidase: 5574363; 5'-nucleotidase: 5574223.
  Deoxyuridine => dUMP. ATP + Deoxyuridine <=> ADP + dUMP (R02099, EC 2.7.1.145). Catalysed by deoxynucleoside kinase: 5579214.
  Deoxyuridine <=> Uracil. Deoxyuridine + Orthophosphate <=> Uracil + 2-Deoxy-D-ribose 1-phosphate (R02484, EC 2.4.2.3). Catalysed by uridine phosphorylase: 5567097.
  dTMP => Thymidine. dTMP + H2O <=> Thymidine + Orthophosphate (R01569, EC 3.1.3.5, 3.1.3.89). Catalysed by 5'-nucleotidase: Nt5b, 5575910; 5'-deoxynucleotidase: 5574363; 5'-nucleotidase: 5574223.
  Thymidine => dTMP. ATP + Thymidine <=> ADP + dTMP (R01567, EC 2.7.1.145). Catalysed by deoxynucleoside kinase: 5579214.
  Cytidine => CMP. ATP + Cytidine <=> ADP + CMP (R00513, EC 2.7.1.48). Catalysed by uridine kinase: Uck, l(2)k01209.
  CMP => Cytidine. CMP + H2O <=> Cytidine + Orthophosphate (R00511, EC 3.1.3.5, 3.1.3.91). Catalysed by 5'-nucleotidase: Nt5b, 5575910; 5'-nucleotidase: 5574223; 7-methylguanosine nucleotidase: cN-IIIB (5573774).
  Cytidine => CMP. UTP + Cytidine <=> UDP + CMP (R00516). Catalysed by uridine kinase: Uck, l(2)k01209.
  CMP <=> CDP. ATP + CMP <=> ADP + CDP (R00512, EC 2.7.4.14). Catalysed by UMP-CMP kinase: Dak1.
  dCMP => dUMP. dCMP + H2O <=> dUMP + Ammonia (R01663, EC 3.5.4.12). Catalysed by dCMP deaminase: 5564022.
  dCMP => Deoxycytidine. dCMP + H2O <=> Deoxycytidine + Orthophosphate (R01664, EC 3.1.3.5, 3.1.3.89). Catalysed by 5'-nucleotidase: Nt5b, 5575910; 5'-deoxynucleotidase: 5574363; 5'-nucleotidase: 5574223.
  Deoxycytidine => dCMP. ATP + Deoxycytidine <=> ADP + dCMP (R01666, EC 2.7.1.145). Catalysed by deoxynucleoside kinase: 5579214.
  dCMP <=> dCDP. ATP + dCMP <=> ADP + dCDP (R01665, EC 2.7.4.14). Catalysed by UMP-CMP kinase: Dak1.
  2'-Deoxy-5-hydroxymethylcytidine-5'-diphosphate => 2'-Deoxy-5-hydroxymethylcytidine-5'-triphosphate. 2'-Deoxy-5-hydroxymethylcytidine-5'-diphosphate + ATP <=> 2'-Deoxy-5-hydroxymethylcytidine-5'-triphosphate + ADP (R00139, EC 2.7.4.6). Catalysed by nucleoside-diphosphate kinase: 110676297, nmdyn-D6, nmdyn-D7, 5576170.
  Deoxycytidine => Deoxyuridine. Deoxycytidine + H2O <=> Deoxyuridine + Ammonia (R02485, EC 3.5.4.5). Catalysed by cytidine deaminase: 110680422, 5568079.
  Cytidine => CMP. GTP + Cytidine <=> GDP + CMP (R00517, EC 2.7.1.48). Catalysed by uridine kinase: Uck, l(2)k01209.
  Cytidine => CMP. dATP + Cytidine <=> dADP + CMP (R01548). Catalysed by uridine kinase: Uck, l(2)k01209.
  Cytidine => Uridine. Cytidine + H2O <=> Uridine + Ammonia (R01878, EC 3.5.4.5). Catalysed by cytidine deaminase: 110680422, 5568079.
  Cytidine => CMP. dGTP + Cytidine <=> dGDP + CMP (R02091). Catalysed by uridine kinase: Uck, l(2)k01209.
  Cytidine => CMP. dCTP + Cytidine <=> dCDP + CMP (R02371). Catalysed by uridine kinase: Uck, l(2)k01209.
  Cytidine => CMP. dUTP + Cytidine <=> dUDP + CMP (R02372). Catalysed by uridine kinase: Uck, l(2)k01209.
  P1,P4-Bis(5'-uridyl) tetraphosphate => UTP. P1,P4-Bis(5'-uridyl) tetraphosphate + H2O <=> UTP + UMP (R00969, EC 3.6.1.17). Catalysed by bis(5'-nucleosidyl)-tetraphosphatase: Apf (5573956).

The pathway described above: Pyrimidine metabolism - Aedes aegypti (yellow fever mosquito)
KEGG pathway aag00240
Class: Metabolism > Nucleotide metabolism

Modules complete in this genome
  Pyrimidine degradation, uracil => beta-alanine, thymine => 3-aminoisobutanoate (M00046)
  Pyrimidine ribonucleotide biosynthesis, UMP => UDP/UTP,CDP/CTP (M00052)
  Deoxyribonucleotide biosynthesis, ADP/GDP/CDP/UDP => dATP/dGTP/dCTP/dUTP (M00053)
  Pyrimidine deoxyribonucleotide biosynthesis, UDP => dTTP (M00938)
